Organism: Bradyrhizobium lablabi. Proteins placed by automatic annotation (unreviewed entries).

Sub-pathway: GMP from guanine
Step 1 of 1: hypoxanthine phosphoribosyltransferase (EC 2.4.2.8); xanthine phosphoribosyltransferase (EC 2.4.2.22). Genes: gpt (CQ14_34505, A0A0R3MQ78)
  IMP + diphosphate = hypoxanthine + 5-phospho-alpha-D-ribose 1-diphosphate [RHEA:17973]
  GMP + diphosphate = guanine + 5-phospho-alpha-D-ribose 1-diphosphate [RHEA:25424]
  XMP + diphosphate = xanthine + 5-phospho-alpha-D-ribose 1-diphosphate [RHEA:10800]
Step 1 of 1: hypoxanthine phosphoribosyltransferase (EC 2.4.2.8); xanthine phosphoribosyltransferase (EC 2.4.2.22). Genes: gpt (SAMN05444159_6454, A0A1M7CE26)
  GMP + diphosphate = guanine + 5-phospho-alpha-D-ribose 1-diphosphate [RHEA:25424]
  IMP + diphosphate = hypoxanthine + 5-phospho-alpha-D-ribose 1-diphosphate [RHEA:17973]
  XMP + diphosphate = xanthine + 5-phospho-alpha-D-ribose 1-diphosphate [RHEA:10800]

Pathway: GMP biosynthesis via salvage pathway (purine metabolism) in Bradyrhizobium lablabi.
